Organism: Nitrospirillum iridis. Proteins placed by automatic annotation (unreviewed entries).

Member: cytochrome-c oxidase (EC 7.1.1.9). Genes: FHS74_004898 (A0A7X0B2R9), FHS74_000224 (A0A7X0EC67)
  4 Fe(II)-[cytochrome c] + O2 + 8 H(+)(in) = 4 Fe(III)-[cytochrome c] + 2 H2O + 4 H(+)(out) [RHEA:11436]
Other members. Genes: FHS74_004901 (A0A7X0B255)

Pathway: oxidative phosphorylation (energy metabolism) in Nitrospirillum iridis.
